# DNA damage response > homologous recombination repair (HR) > DNA resection MRE11-RAD50-NBS1 (MRN) complex

Organism: Triticum dicoccoides
Source: MapMan bin assignment (PLAZA 5.0)

DNA damage response > homologous recombination repair (HR) > DNA resection MRE11-RAD50-NBS1 (MRN) complex > component MRE11 (2):
LOC119366179, LOC119356934

DNA damage response > homologous recombination repair (HR) > DNA resection MRE11-RAD50-NBS1 (MRN) complex > component RAD50 (4):
LOC119299747, TRIDC2AG046320, TRIDC2BG049240, TRIDC5BG013990

DNA damage response > homologous recombination repair (HR) > DNA resection MRE11-RAD50-NBS1 (MRN) complex > component NBS1 (2):
TRIDC1AG024680, TRIDC1BG029790

Identifier: 14.3.3
Parent bin: DNA damage response > homologous recombination repair (HR)
Child terms with annotated genes: DNA damage response > homologous recombination repair (HR) > DNA resection MRE11-RAD50-NBS1 (MRN) complex > component MRE11 (2); DNA damage response > homologous recombination repair (HR) > DNA resection MRE11-RAD50-NBS1 (MRN) complex > component RAD50 (4); DNA damage response > homologous recombination repair (HR) > DNA resection MRE11-RAD50-NBS1 (MRN) complex > component NBS1 (2)
